MapMan bin: RNA processing > organelle machinery > ribonuclease activities > exoribonuclease (ERIL)
Species: Durio zibethinus
Database: MapMan bin assignment (PLAZA 5.0)
Identifier: 16.11.1.6
Parent bin: RNA processing > organelle machinery > ribonuclease activities

Genes assigned to this bin (1):
- Duzib213G0893
